Organism: Elaeis guineensis
Source: MapMan bin assignment (PLAZA 5.0)

Genes assigned to this bin (1):
- p5.00_sc00071_p0027

MapMan bin: Vesicle trafficking > post-Golgi trafficking > clathrin coated vesicle (CCV) machinery > AP-2 cargo adaptor complex > small subunit sigma (AP2S)
Identifier: 22.3.1.3.4
Parent bin: Vesicle trafficking > post-Golgi trafficking > clathrin coated vesicle (CCV) machinery > AP-2 cargo adaptor complex
